FMN biosynthesis in Microvirgula aerodenitrificans

Class: Cofactor biosynthesis. Proteins placed by automatic annotation (unreviewed entries).

Sub-pathway: FMN from riboflavin (ATP route)
Step 1 of 1: riboflavin kinase (EC 2.7.1.26); FAD synthase (EC 2.7.7.2). Genes: DAI18_09955 (A0A2S0PAB5)
  riboflavin + ATP = FMN + ADP + H(+) [RHEA:14357]
  FMN + ATP + H(+) = FAD + diphosphate [RHEA:17237]
